Organism: Setaria viridis
Source: MapMan bin assignment (PLAZA 5.0)

Genes assigned to this bin (2):
- LOC117854822 (uncharacterized LOC117854822)
- LOC117837520 (uncharacterized LOC117837520)

MapMan bin: RNA biosynthesis > transcriptional regulation > transcription factor (DPB3)
Identifier: 15.5.48
Parent bin: RNA biosynthesis > transcriptional regulation
